Organism: Flexistipes sinusarabici DSM 4947. Proteins placed by automatic annotation (unreviewed entries).

Sub-pathway: 7,8-dihydroneopterin triphosphate from GTP
Step 1 of 1: GTP cyclohydrolase I (EC 3.5.4.16). Genes: folE2 (Flexsi_0632, F8E3N6)
  GTP + H2O = 7,8-dihydroneopterin 3'-triphosphate + formate + H(+) [RHEA:17473]

Pathway: 7,8-dihydroneopterin triphosphate biosynthesis (cofactor biosynthesis) in Flexistipes sinusarabici DSM 4947.
